A KEGG organism pathway
Organism: Lynx rufus (bobcat) (Eukaryotes > Animals > Mammals > Carnivora)
The steps and any description are KEGG's general ones. This genome's genes are matched to them by orthology.

Interactions and regulation (reference wiring, genes placed by orthology):
- Key: -> activation, -| inhibition, => induced expression, =| repressed expression, --- binding, -+- dissociation, ..> indirect effect, -/- lost interaction, ... state change.
- RSPO1 group (RSPO1, RSPO2, RSPO3, RSPO4) is linked to LGR4/LGR5/LGR6 (relation type not given)
- RSPO1 group -| RNF43; ZNRF3
- ZNRF3 -| FZD2 group (FZD2, FZD3, FZD4, FZD8, FZD5, FZD6, FZD1, FZD7, FZD9, FZD10)
- FZD2 group ..> DVL3/DVL2/DVL1
- DVL3/DVL2/DVL1 -| GSK3B
- DVL3/DVL2/DVL1 --- CSNK2A2/CSNK2A1/CSNK2B
- GSK3B --- FRAT1/FRAT2
- GSK3B -| CTNNB1 (phosphorylation)
- FRAT1/FRAT2 --- DVL3/DVL2/DVL1
- CTNNB1 -> TCF7 group (TCF7, TCF7L1, TCF7L2, LEF1)
- TCF7 group => MYC; JUN; FOSL1; CCND1/CCND2/CCND3; PPARD; MMP7
- RNF43 -| FZD2 group
- PORCN -> WNT2 group (WNT2, WNT2B, WNT3, WNT3A, WNT4, WNT5A, WNT5B, WNT6, WNT7B, WNT7A, WNT8B, WNT8A, WNT9B, WNT9A, WNT10A, WNT10B, WNT11, WNT16, WNT1)
- WNT2 group -> FZD2 group; LRP5/LRP6
- LRP5/LRP6 --- FZD2 group
- CER1 -| WNT2 group
- NOTUM -| WNT2 group
- SERPINF1 -| LRP5/LRP6
- SFRP1 group (SFRP1, SFRP2, FRZB, SFRP4, SFRP5) -| WNT2 group; FZD2 group
- CXXC4 -| DVL3/DVL2/DVL1
- PRKACB/PRKACA --- PSEN1
- PRKACB/PRKACA -| GSK3B
- PRKACB/PRKACA phosphorylates CTNNB1
- PSEN1 -> CTNNB1
- CSNK1A1 --- AXIN1/AXIN2; CTNNB1
- AXIN1/AXIN2 --- CSNK1E; DVL3/DVL2/DVL1; GSK3B; APC/APC2; CTNNB1
- APC/APC2 --- CTNNB1; DVL3/DVL2/DVL1
- LZTS2 -| CTNNB1
- MAP3K7 phosphorylates NLK
- NLK -| TCF7 group (phosphorylation)
- CHD8 -| CTNNB1
- RUVBL1 --- TCF7 group; CTNNB1
- SMAD4 -> TCF7 group
- CREBBP/EP300 --- TCF7 group
- WIF1 -| WNT2 group
- DKK1/DKK2/DKK4 -| LRP5/LRP6
- SOST -| LRP5/LRP6
- BAMBI -> LRP5/LRP6; FZD2 group (binding/association)
- BAMBI -> DVL3/DVL2/DVL1
- APCDD1L/APCDD1 -| WNT2 group; LRP5/LRP6
- NKD2/NKD1 -> DVL3/DVL2/DVL1
- NKD2/NKD1 -| DVL3/DVL2/DVL1
- DVL3/DVL2/DVL1 ..> RAC1/RAC2/RAC3
- DVL3/DVL2/DVL1 --- VANGL2/VANGL1; PRICKLE2 group (PRICKLE2, PRICKLE4, PRICKLE1, PRICKLE3)
- PRICKLE2 group --- VANGL2/VANGL1
- RAC1/RAC2/RAC3 -> MAPK10/MAPK8/MAPK9
- SENP2 -| DVL3/DVL2/DVL1
- TP53 ..> SIAH1/124509651 [SIAH1]
- SIAH1/124509651 [SIAH1] --- CACYBP; CTNNB1
- CACYBP --- SKP1
- SKP1 --- TBL1XR1/TBL1X
- TBL1XR1/TBL1X --- APC/APC2
- TBL1XR1/TBL1X ubiquitinates CTNNB1
- APC/APC2 --- SKP1
- FBXW11/BTRC ubiquitinates CTNNB1
- FBXW11/BTRC --- SKP1
- SKP1 --- CUL1
- CUL1 --- RBX1
- CTNNBIP1 -| CTNNB1
- MCC -| CCAR2
- CCAR2 -| SIRT1
- SIRT1 -| CTNNB1
- SOX17 -| TCF7 group
- CTBP2/CTBP1 -| TCF7 group
- TLE7 group (TLE7, TLE4, TLE1, TLE3, TLE6, TLE2) -| TCF7 group
- CTNND2 -| TCF7 group
- RHOA ..> MAPK10/MAPK8/MAPK9
- RHOA -+- DAAM1/DAAM2
- RHOA -> ROCK2
- DAAM1/DAAM2 --- DVL3/DVL2/DVL1
- WNT11 -> FZD2 group
- FZD2 group --- GPC4; ROR1/ROR2; RYK
- INVS --- DVL3/DVL2/DVL1
- WNT5A/WNT5B -> FZD2 group
- FZD2 group ..> PLCB4 group (PLCB4, PLCB1, PLCB3, PLCB2)
- PLCB4 group is linked to CAMK2B group (CAMK2B, CAMK2D, CAMK2G, CAMK2A), PPP3CA group (PPP3CA, PPP3CC, PPP3CB, PPP3R1, PPP3R2) and PRKCA/PRKCB/PRKCG via Calcium cation
- PPP3CA group dephosphorylates NFATC1 group (NFATC1, NFATC2, NFATC3, NFATC4)

Genes:
- PORCN (124509703): protein-serine O-palmitoleoyltransferase porcupine [K00181; EC 2.3.1.250]
- WNT1 (124501222): proto-oncogene Wnt-1 [K03209]
- WNT2 (124524767): protein Wnt-2 [K00182]
- WNT2B (124514758): protein Wnt-2b [K00182]
- WNT3 (124512838): proto-oncogene Wnt-3 [K00312]
- WNT3A (124520203): protein Wnt-3a [K00312]
- WNT4 (124514394): protein Wnt-4 [K00408]
- WNT5A (124524797): protein Wnt-5a [K00444]
- WNT5B (124502605): protein Wnt-5b [K00444]
- WNT6 (124514572): protein Wnt-6 [K00445]
- WNT7B (124501047): protein Wnt-7b [K00572]
- WNT7A (124522850): protein Wnt-7a [K00572]
- WNT8B (124506283): protein Wnt-8b [K00714]
- WNT8A (124509477): protein Wnt-8a [K00714]
- WNT9B (124512797): protein Wnt-9b [K01064]
- WNT9A (124520256): protein Wnt-9a [K01064]
- WNT10A (124514501): LOW QUALITY PROTEIN: protein Wnt-10a-like [K01357]
- WNT10B (124500979): protein Wnt-10b [K01357]
- WNT11 (124504623): protein Wnt-11 [K01384]
- WNT16 (124523223): protein Wnt-16 [K01558]
- CER1 (124525609): cerberus-like [K01645]
- NOTUM (124522572): palmitoleoyl-protein carboxylesterase NOTUM [K19882; EC 3.1.1.98]
- WIF1 (124502056): wnt inhibitory factor 1 [K01691]
- SOST (124522086): sclerostin [K16834]
- DKK1 (124518674): dickkopf-related protein 1 [K02165]
- DKK2 (124520016): dickkopf-related protein 2 [K02165]
- DKK4 (124520591): dickkopf-related protein 4 [K02165]
- SERPINF1 (124513488): pigment epithelium-derived factor [K19614]
- SFRP1 (124519903): secreted frizzled-related protein 1 [K02166]
- SFRP2 (124520545): secreted frizzled-related protein 2 [K02176]
- FRZB (124516607): secreted frizzled-related protein 3 [K25481]
- SFRP4 (124524903): secreted frizzled-related protein 4 [K02185]
- SFRP5 (124506710): secreted frizzled-related protein 5 [K02222]
- RSPO1 (124516143): R-spondin-1 isoform X1 [K19471]
- RSPO2 (124519056): R-spondin-2 [K23097]
- RSPO3 (124528048): R-spondin-3 [K23098]
- RSPO4 (124503107): R-spondin-4 [K23099]
- LGR4 (124506301): leucine-rich repeat-containing G-protein coupled receptor 4 [K04309]
- LGR5 (124502112): leucine-rich repeat-containing G-protein coupled receptor 5 isoform X1 [K04308]
- LGR6 (124510403): leucine-rich repeat-containing G-protein coupled receptor 6 [K08399]
- RNF43 (124513186): E3 ubiquitin-protein ligase RNF43 isoform X1 [K15694; EC 2.3.2.27]
- ZNRF3 (124518324): E3 ubiquitin-protein ligase ZNRF3 [K16273; EC 2.3.2.27]
- FZD1 (124524898): frizzled-1 [K02432]
- FZD7 (124516209): frizzled-7 [K02432]
- FZD2 (124522257): frizzled-2 [K02235]
- FZD3 (124520701): frizzled-3 [K02329]
- FZD4 (124505762): frizzled-4 [K02354]
- FZD8 (124501774): LOW QUALITY PROTEIN: frizzled-8-like [K02375]
- FZD5 (124515634): frizzled-5 [K02375]
- FZD6 (124519080): frizzled-6 [K02376]
- FZD9 (124519329): frizzled-9 [K02842]
- FZD10 (124522028): frizzled-10 [K02842]
- LRP5 (124504910): low-density lipoprotein receptor-related protein 5 [K03068]
- LRP6 (124501748): low-density lipoprotein receptor-related protein 6 [K03068]
- BAMBI (124501049): BMP and activin membrane-bound inhibitor homolog [K10162]
- APCDD1L (124503275): protein APCDD1-like [K25812]
- APCDD1 (124519865): protein APCDD1 [K25812]
- CSNK1E (124501259): casein kinase I isoform X1 [K08960; EC 2.7.11.1]
- CCDC88C (124512573): protein Daple [K25811]
- DVL3 (124526346): segment polarity protein dishevelled homolog DVL-3 [K02353]
- DVL2 (124519481): segment polarity protein dishevelled homolog DVL-2 isoform X1 [K02353]
- DVL1 (124514972): segment polarity protein dishevelled homolog DVL-1 isoform X1 [K02353]
- FRAT1 (124507027): proto-oncogene FRAT1-like [K03069]
- FRAT2 (124507028): GSK-3-binding protein FRAT2-like [K03096]
- CSNK2A2 (124511350): casein kinase II subunit alpha' isoform X1 [K03097; EC 2.7.11.1]
- CSNK2A1 (124503095): casein kinase II subunit alpha isoform X1 [K03097; EC 2.7.11.1]
- CSNK2B (124528406): casein kinase II subunit beta [K03115]
- NKD2 (124510510): LOW QUALITY PROTEIN: protein naked cuticle homolog 2-like [K03213]
- NKD1 (124510748): protein naked cuticle homolog 1 [K03213]
- CXXC4 (124520993): CXXC-type zinc finger protein 4 [K03344]
- SENP2 (124526076): sentrin-specific protease 2 isoform X1 [K03345; EC 3.4.22.68]
- GSK3B (124526728): glycogen synthase kinase-3 beta isoform X1 [K03083; EC 2.7.11.26]
- CTNNB1 (124526000): catenin beta 1 [K02105]
- AXIN1 (124525491): axin-1 isoform X1 [K02157]
- AXIN2 (124513498): axin-2 [K04385]
- APC (124519809): adenomatous polyposis coli protein isoform X1 [K02085]
- APC2 (124527684): adenomatous polyposis coli protein 2-like isoform X1 [K02085]
- CSNK1A1 (124521535): casein kinase I isoform X1 [K08957; EC 2.7.11.1]
- TCF7 (124515627): transcription factor 7 [K02620]
- TCF7L1 (124503502): transcription factor 7-like 1 [K04490]
- TCF7L2 (124507146): transcription factor 7-like 2 [K04491]
- LEF1 (124520997): lymphoid enhancer-binding factor 1 [K04492]
- LZTS2 (124507072): leucine zipper putative tumor suppressor 2 [K26471]
- CTNNBIP1 (124516163): beta-catenin-interacting protein 1 [K04493]
- CBY1 (124501134): protein chibby homolog 1 isoform X1 [K23402]
- CHD8 (124508771): chromodomain-helicase-DNA-binding protein 8 isoform X1 [K04494; EC 5.6.2.-]
- MCC (124519847): colorectal mutant cancer protein isoform X1 [K26734]
- CCAR2 (124519908): cell cycle and apoptosis regulator protein 2 isoform X1 [K25816]
- SIRT1 (124506847): NAD-dependent protein deacetylase sirtuin-1 isoform X1 [K11411; EC 2.3.1.286]
- SOX17 (124507596): transcription factor SOX-17 [K04495]
- CTBP2 (124507216): C-terminal-binding protein 2 isoform X1 [K04496; EC 1.1.1.428]
- CTBP1 (124522633): C-terminal-binding protein 1 isoform X1 [K04496; EC 1.1.1.428]
- TLE7 (124510765): transducin-like enhancer protein 7 [K04497]
- TLE4 (124528741): transducin-like enhancer protein 4 isoform X1 [K04497]
- TLE1 (124528790): transducin-like enhancer protein 1 isoform X1 [K04497]
- TLE3 (124508436): transducin-like enhancer protein 3 isoform X1 [K04497]
- TLE6 (124522986): transducin-like enhancer protein 6 [K04497]
- TLE2 (124523584): transducin-like enhancer protein 2 isoform X1 [K04497]
- CTNND2 (124507988): catenin delta-2 isoform X1 [K23491]
- CREBBP (124517735): CREB-binding protein isoform X1 [K04498; EC 2.3.1.48]
- EP300 (124501617): histone acetyltransferase p300 [K04498; EC 2.3.1.48]
- RUVBL1 (124524568): ruvB-like 1 [K04499; EC 5.6.2.4]
- SMAD4 (124516988): mothers against decapentaplegic homolog 4 [K04501]
- SMAD3 (124508465): mothers against decapentaplegic homolog 3 [K23605]
- MAP3K7 (124528290): mitogen-activated protein kinase kinase kinase 7 isoform X1 [K04427; EC 2.7.11.25]
- NLK (124513036): serine/threonine-protein kinase NLK [K04468; EC 2.7.11.24]
- MYC (124507805): Myc proto-oncogene protein [K04377]
- JUN (124516273): transcription factor AP-1 [K04448]
- FOSL1 (124506148): fos-related antigen 1 isoform X1 [K04502]
- CCND1 (124506147): G1/S-specific cyclin-D1 [K04503]
- CCND2 (124501054): G1/S-specific cyclin-D2 [K10151]
- CCND3 (124528816): G1/S-specific cyclin-D3 [K10152]
- CCN4 (124507568): CCN family member 4-like [K22471]
- PPARD (124527932): peroxisome proliferator-activated receptor delta isoform X1 [K04504]
- MMP7 (124506481): matrilysin [K01397; EC 3.4.24.23]
- PSEN1 (124512055): presenilin-1 isoform X1 [K04505; EC 3.4.23.-]
- PRKACB (124514583): cAMP-dependent protein kinase catalytic subunit beta isoform X1 [K04345; EC 2.7.11.11]
- PRKACA (124524048): cAMP-dependent protein kinase catalytic subunit alpha isoform X1 [K04345; EC 2.7.11.11]
- TP53 (124519563): cellular tumor antigen p53 isoform X1 [K04451]
- SIAH1 (124511297): E3 ubiquitin-protein ligase SIAH1 isoform X1 [K04506; EC 2.3.2.27]
- 124509651: E3 ubiquitin-protein ligase SIAH1-like [K04506; EC 2.3.2.27]
- CACYBP (124510202): calcyclin-binding protein [K04507]
- SKP1 (124515676): S-phase kinase-associated protein 1 [K03094]
- TBL1XR1 (124526624): F-box-like/WD repeat-containing protein TBL1XR1 isoform X1 [K04508]
- TBL1X (124509338): F-box-like/WD repeat-containing protein TBL1X isoform X1 [K04508]
- FBXW11 (124520343): F-box/WD repeat-containing protein 11 isoform X1 [K03362]
- BTRC (124507074): F-box/WD repeat-containing protein 1A-like isoform X1 [K03362]
- CUL1 (124524656): cullin 1 [K03347]
- RBX1 (124501699): E3 ubiquitin-protein ligase RBX1 [K03868; EC 2.3.2.32]
- GPC4 (124514032): glypican-4 [K08110]
- ROR1 (124514339): inactive tyrosine-protein kinase transmembrane receptor ROR1 [K05122; EC 2.7.10.1]
- ROR2 (124524900): tyrosine-protein kinase transmembrane receptor ROR2 [K05123; EC 2.7.10.1]
- RYK (124526855): tyrosine-protein kinase RYK isoform X1 [K05128; EC 2.7.10.1]
- VANGL2 (124521865): vang-like protein 2 isoform X1 [K04510]
- VANGL1 (124515469): vang-like protein 1 [K04510]
- PRICKLE2 (124524582): prickle-like protein 2 [K04511]
- PRICKLE4 (124528838): prickle-like protein 4 [K04511]
- PRICKLE1 (124501763): prickle-like protein 1 [K04511]
- PRICKLE3 (124509533): prickle planar cell polarity protein 3 [K04511]
- INVS (124502373): inversin-like isoform X1 [K19626]
- DAAM1 (124512148): LOW QUALITY PROTEIN: disheveled-associated activator of morphogenesis 1-like [K04512]
- DAAM2 (124528990): disheveled-associated activator of morphogenesis 2 isoform X1 [K04512]
- RHOA (124523904): Ras homolog gene family, member A [K04513]
- ROCK2 (124504219): rho-associated protein kinase 2 [K17388; EC 2.7.11.39]
- RAC1 (124519305): Ras-related C3 botulinum toxin substrate 1 [K04392]
- RAC2 (124501030): Ras-related C3 botulinum toxin substrate 2 [K07860]
- RAC3 (124522479): Ras-related C3 botulinum toxin substrate 3 [K07861]
- MAPK10 (124520648): mitogen-activated protein kinase 10 isoform X1 [K04440; EC 2.7.11.24]
- MAPK8 (124506951): mitogen-activated protein kinase 8 isoform X1 [K04440; EC 2.7.11.24]
- MAPK9 (124514653): mitogen-activated protein kinase 9 isoform X1 [K04440; EC 2.7.11.24]
- PLCB4 (124503791): phosphatidylinositol phospholipase C, beta [K05858; EC 3.1.4.11]
- PLCB1 (124503878): phosphatidylinositol phospholipase C, beta [K05858; EC 3.1.4.11]
- PLCB3 (124505119): phosphatidylinositol phospholipase C, beta [K05858; EC 3.1.4.11]
- PLCB2 (124508712): phosphatidylinositol phospholipase C, beta [K05858; EC 3.1.4.11]
- CAMK2B (124524655): calcium/calmodulin-dependent protein kinase type II subunit beta [K04515; EC 2.7.11.17]
- CAMK2D (124520612): calcium/calmodulin-dependent protein kinase type II subunit delta isoform X1 [K04515; EC 2.7.11.17]
- CAMK2G (124506916): calcium/calmodulin-dependent protein kinase type II subunit gamma isoform X1 [K04515; EC 2.7.11.17]
- CAMK2A (124521364): calcium/calmodulin-dependent protein kinase type II subunit alpha-like [K04515; EC 2.7.11.17]
- PPP3CA (124519949): serine/threonine-protein phosphatase 2B catalytic subunit [K04348; EC 3.1.3.16]
- PPP3CC (124521006): serine/threonine-protein phosphatase 2B catalytic subunit [K04348; EC 3.1.3.16]
- PPP3CB (124506908): serine/threonine-protein phosphatase 2B catalytic subunit [K04348; EC 3.1.3.16]
- PPP3R1 (124504103): serine/threonine-protein phosphatase 2B regulatory subunit [K06268]
- PPP3R2 (124502506): serine/threonine-protein phosphatase 2B regulatory subunit [K06268]
- PRKCA (124513500): protein kinase C alpha type isoform X1 [K02677; EC 2.7.11.13]
- PRKCB (124517730): protein kinase C beta type isoform X1 [K19662; EC 2.7.11.13]
- PRKCG (124527789): protein kinase C gamma type [K19663; EC 2.7.11.13]
- NFATC1 (124516980): nuclear factor of activated T-cells, cytoplasmic 1 [K04446]
- NFATC2 (124502945): nuclear factor of activated T-cells, cytoplasmic 2 [K17332]
- NFATC3 (124511421): nuclear factor of activated T-cells, cytoplasmic 3 [K17333]
- NFATC4 (124508199): nuclear factor of activated T-cells, cytoplasmic 4 [K17334]

Compounds on the reference map, across all species:
Calcium cation

Name of this pathway: Wnt signaling pathway - Lynx rufus (bobcat)
KEGG pathway lruf04310
Class: Environmental Information Processing > Signal transduction

Wnt proteins are secreted morphogens that are required for basic developmental processes, such as cell-fate specification, progenitor-cell proliferation and the control of asymmetric cell division, in many different species and organs. There are at least three different Wnt pathways: the canonical pathway, the planar cell polarity (PCP) pathway and the Wnt/Ca2+ pathway. In the canonical Wnt pathway, the major effect of Wnt ligand binding to its receptor is the stabilization of cytoplasmic beta-catenin through inhibition of the bea-catenin degradation complex. Beta-catenin is then free to enter the nucleus and activate Wnt-regulated genes through its interaction with TCF (T-cell factor) family transcription factors and concomitant recruitment of coactivators. Planar cell polarity (PCP) signaling leads to the activation of the small GTPases RHOA (RAS homologue gene-family member A) and RAC1, which activate the stress kinase JNK (Jun N-terminal kinase) and ROCK (RHO-associated coiled-coil-containing protein kinase 1) and leads to remodelling of the cytoskeleton and changes in cell adhesion and motility. WNT-Ca2+ signalling is mediated through G proteins and phospholipases and leads to transient increases in cytoplasmic free calcium that subsequently activate the kinase PKC (protein kinase C) and CAMKII (calcium calmodulin mediated kinase II) and the phosphatase calcineurin.

Related pathways:
- MAPK signaling pathway; Cell cycle; p53 signaling pathway; Ubiquitin mediated proteolysis; TGF-beta signaling pathway; Focal adhesion; Adherens junction; Alzheimer disease
